Vav 1 guanine nucleotide exchange factor (Protein vav-1, vav-1, UniProt Q18479)

Organism: Caenorhabditis elegans

Regulation
IP3 activates (+) [akt murine thymoma viral oncogene homolog 1:Vav 1 guanine nucleotide exchange factor]

Function
Acts as guanine nucleotide exchange factor (GEF) for Rho GTPase. Has a critical roles in the generation of rhythmic behaviors: feeding, defecation and ovulation by dynamically regulating the concentration of intracellular calcium.